EMBL GEMs Parageobacillus thermoglucosidasius DSM 2542: Fatty acid activation
Organism: Parageobacillus thermoglucosidasius DSM 2542
3 reactions and 3 genes.
The model file names no subsystems; reactions are grouped by the subsystem or pathway that their identifiers have in BiGG, VMH, KEGG or MetaCyc, so a group may be only a fragment of its pathway.

reaction | equation | compartment | EC | gene rule | PMID
Fatty acid  CoA ligase  hexadecanoate | ATP + Coenzyme A + Hexadecanoate (n-C16:0) => AMP + Palmitoyl-CoA (n-C16:0CoA) + Diphosphate | cytosol | 6.2.1.3 | BCV53_RS17965 or BCV53_RS06840 or BCV53_RS13900 | -
Fatty acid  CoA ligase  hexadecenoate | ATP + Coenzyme A + Hexadecenoate (n-C16:1) => AMP + Hexadecenoyl-CoA (n-C16:1CoA) + Diphosphate | cytosol | - | BCV53_RS17965 or BCV53_RS06840 or BCV53_RS13900 | -
Fatty acid  CoA ligase  octadecenoate | ATP + Coenzyme A + Octadecenoate (n-C18:1) => AMP + Octadecenoyl-CoA (n-C18:1CoA) + Diphosphate | cytosol | - | BCV53_RS17965 or BCV53_RS06840 or BCV53_RS13900 | -